Organism: Heliornis fulica. Proteins placed by automatic annotation (unreviewed entries).

Member: tRNA 4-demethylwyosine synthase (AdoMet-dependent) (EC 4.1.3.44). Genes: Tyw1 (HELFUL_R08325, A0A7L2AZL6)
  N(1)-methylguanosine(37) in tRNA(Phe) + pyruvate + S-adenosyl-L-methionine = 4-demethylwyosine(37) in tRNA(Phe) + 5'-deoxyadenosine + L-methionine + CO2 + H2O [RHEA:36347]
Member: tRNA(Phe) 7-[(3-amino-3-carboxypropyl)-4-demethylwyosine(37)-N(4)]-methyltransferase (EC 2.1.1.282). Genes: Tyw3 (HELFUL_R10743, A0A7L2B897)
  4-demethyl-7-[(3S)-3-amino-3-carboxypropyl]wyosine(37) in tRNA(Phe) + S-adenosyl-L-methionine = 7-[(3S)-3-amino-3-carboxypropyl]wyosine(37) in tRNA(Phe) + S-adenosyl-L-homocysteine + H(+) [RHEA:36635]
Member: tRNA(Phe) [7-(3-amino-3-carboxypropyl)wyosine(37)-O]-methyltransferase (EC 2.1.1.290); tRNA(Phe) {7-[3-amino-3-(methoxycarbonyl)propyl]wyosine(37)-N}-methoxycarbonyltransferase (EC 2.3.1.231). Genes: Lcmt2 (HELFUL_R04296, A0A7L2AIP9)
  7-[(3S)-3-amino-3-carboxypropyl]wyosine(37) in tRNA(Phe) + S-adenosyl-L-methionine = 7-[(3S)-(3-amino-3-methoxycarbonyl)propyl]wyosine(37) in tRNA(Phe) + S-adenosyl-L-homocysteine [RHEA:36903]
  7-[(3S)-(3-amino-3-methoxycarbonyl)propyl]wyosine(37) in tRNA(Phe) + S-adenosyl-L-methionine + CO2 = wybutosine(37) in tRNA(Phe) + S-adenosyl-L-homocysteine + 2 H(+) [RHEA:37119]

Pathway: wybutosine-tRNA(Phe) biosynthesis (trna modification) in Heliornis fulica.
